Oxylipin biosynthesis in Zingiber officinale

Class: Lipid metabolism. Proteins placed by automatic annotation (unreviewed entries).

Member: linoleate 9S-lipoxygenase (EC 1.13.11.58). Genes: ZIOFF_051820 (A0A8J5FL55), ZIOFF_048636 (A0A8J5FRH3), ZIOFF_051818 (A0A8J5FTF0)
  (9Z,12Z)-octadecadienoate + O2 = (9S)-hydroperoxy-(10E,12Z)-octadecadienoate [RHEA:30291]
Other members. Genes: ZIOFF_065690 (A0A8J5EXM7), ZIOFF_066496 (A0A8J5EYT0), ZIOFF_062746 (A0A8J5F186), ZIOFF_063523 (A0A8J5F6U3), ZIOFF_048640 (A0A8J5G066), ZIOFF_046006 (A0A8J5G496), ZIOFF_040419 (A0A8J5G661), ZIOFF_044522 (A0A8J5GC24), ZIOFF_029898 (A0A8J5GQ95), ZIOFF_026488 (A0A8J5H4H9), ZIOFF_064448 (A0A8J5K8A6), ZIOFF_061479 (A0A8J5KCN8)
